Pathway: Vitamin B6 metabolism - Pantoea anthophila
KEGG pathway pano00750
Organism: Pantoea anthophila (Prokaryotes > Bacteria > Enterobacteria > Pantoea)
Genes are placed on KEGG's reference pathway by orthology. The organism may not use every step.
Only part of this genome's gene assignments is listed here.
Class: Metabolism > Metabolism of cofactors and vitamins

[Pyridoxal phosphate biosynthesis, erythrose-4P => pyridoxal-P (module M00124, complete in this genome)]
Step 1: D-Erythrose 4-phosphate <=> 4-Phospho-D-erythronate. D-Erythrose 4-phosphate + NAD+ + H2O <=> 4-Phospho-D-erythronate + NADH + H+ (R01825, EC 1.2.1.72). Catalysed by D-erythrose 4-phosphate dehydrogenase: epd (OJ965_06140).
Step 2: 4-Phospho-D-erythronate <=> 2-Oxo-3-hydroxy-4-phosphobutanoate. 4-Phospho-D-erythronate + NAD+ <=> 2-Oxo-3-hydroxy-4-phosphobutanoate + NADH + H+ (R04210, EC 1.1.1.290). Catalysed by erythronate-4-phosphate dehydrogenase: pdxB (OJ965_08260).
Step 3: 2-Oxo-3-hydroxy-4-phosphobutanoate <=> O-Phospho-4-hydroxy-L-threonine. O-Phospho-4-hydroxy-L-threonine + 2-Oxoglutarate <=> 2-Oxo-3-hydroxy-4-phosphobutanoate + L-Glutamate (R05085, EC 2.6.1.52). Catalysed by phosphoserine aminotransferase: serC (OJ965_14695).
Step 4: O-Phospho-4-hydroxy-L-threonine => 2-Amino-3-oxo-4-phosphonooxybutyrate. O-Phospho-4-hydroxy-L-threonine + NAD+ <=> 2-Amino-3-oxo-4-phosphonooxybutyrate + NADH + H+ (R05681, EC 1.1.1.262). Catalysed by 4-hydroxythreonine-4-phosphate dehydrogenase: pdxA (OJ965_17865).
Step 5: 2-Amino-3-oxo-4-phosphonooxybutyrate => 3-Amino-2-oxopropyl phosphate. 2-Amino-3-oxo-4-phosphonooxybutyrate <=> 3-Amino-2-oxopropyl phosphate + CO2 (R07406, EC 1.1.1.262). Catalysed by 4-hydroxythreonine-4-phosphate dehydrogenase: pdxA.
Step 6: 3-Amino-2-oxopropyl phosphate => Pyridoxine phosphate. 3-Amino-2-oxopropyl phosphate + 1-Deoxy-D-xylulose 5-phosphate <=> Pyridoxine phosphate + Orthophosphate + 2 H2O (R05838, EC 2.6.99.2). Catalysed by pyridoxine 5-phosphate synthase: pdxJ (OJ965_07235).
Step 7: Pyridoxine phosphate => Pyridoxal phosphate. Pyridoxine phosphate + Oxygen <=> Hydrogen peroxide + Pyridoxal phosphate (R00278, EC 1.4.3.5). Catalysed by pyridoxamine 5'-phosphate oxidase: pdxH (OJ965_12350), OJ965_20965.

[Further reactions]
O-Phospho-4-hydroxy-L-threonine => 4-Hydroxy-L-threonine. O-Phospho-4-hydroxy-L-threonine + H2O <=> 4-Hydroxy-L-threonine + Orthophosphate (R05086, EC 4.2.3.1). Catalysed by threonine synthase: thrC (OJ965_17985).
Pyridoxine <=> Pyridoxal. Pyridoxine + NADP+ <=> Pyridoxal + NADPH + H+ (R01708, EC 1.1.1.65). Catalysed by pyridoxine 4-dehydrogenase: OJ965_00190.
Pyridoxal => Pyridoxal phosphate. ATP + Pyridoxal <=> ADP + Pyridoxal phosphate (R00174, EC 2.7.1.35). Catalysed by pyridoxine kinase: pdxY (OJ965_12340).
Pyridoxine <=> Pyridoxal. Pyridoxine + Oxygen <=> Pyridoxal + Hydrogen peroxide (R01711, EC 1.4.3.5). Catalysed by pyridoxamine 5'-phosphate oxidase: pdxH, OJ965_20965.
Pyridoxine => Pyridoxine phosphate. ATP + Pyridoxine <=> ADP + Pyridoxine phosphate (R01909, EC 2.7.1.35). Catalysed by pyridoxine kinase: pdxY.
Pyridoxamine phosphate => Pyridoxal phosphate. Pyridoxamine phosphate + H2O + Oxygen <=> Pyridoxal phosphate + Ammonia + Hydrogen peroxide (R00277, EC 1.4.3.5). Catalysed by pyridoxamine 5'-phosphate oxidase: pdxH, OJ965_20965.
Pyridoxamine <=> Pyridoxal. Pyridoxamine + H2O + Oxygen <=> Pyridoxal + Ammonia + Hydrogen peroxide (R01710, EC 1.4.3.5). Catalysed by pyridoxamine 5'-phosphate oxidase: pdxH, OJ965_20965.
Pyridoxamine => Pyridoxamine phosphate. ATP + Pyridoxamine <=> ADP + Pyridoxamine phosphate (R02493, EC 2.7.1.35). Catalysed by pyridoxine kinase: pdxY.

[Modules complete in this genome]
Pyridoxal phosphate biosynthesis, erythrose-4P => pyridoxal-P (M00124)
